Organism: Botrytis fragariae. Proteins placed by automatic annotation (unreviewed entries).

Member: tRNA 4-demethylwyosine synthase (AdoMet-dependent) (EC 4.1.3.44). Genes: Bfra_005915 (A0A8H6AS86)
  N(1)-methylguanosine(37) in tRNA(Phe) + pyruvate + S-adenosyl-L-methionine = 4-demethylwyosine(37) in tRNA(Phe) + 5'-deoxyadenosine + L-methionine + CO2 + H2O [RHEA:36347]
Member: tRNA(Phe) (4-demethylwyosine(37)-C(7)) aminocarboxypropyltransferase (EC 2.5.1.114). Genes: Bfra_009838 (A0A8H6EFN4)
  4-demethylwyosine(37) in tRNA(Phe) + S-adenosyl-L-methionine = 4-demethyl-7-[(3S)-3-amino-3-carboxypropyl]wyosine(37) in tRNA(Phe) + S-methyl-5'-thioadenosine + H(+) [RHEA:36355]
Member: tRNA(Phe) {7-[3-amino-3-(methoxycarbonyl)propyl]wyosine(37)-N}-methoxycarbonyltransferase (EC 2.3.1.231); tRNA(Phe) [7-(3-amino-3-carboxypropyl)wyosine(37)-O]-methyltransferase (EC 2.1.1.290). Genes: Bfra_009778 (A0A8H6EFJ5)
  7-[(3S)-(3-amino-3-methoxycarbonyl)propyl]wyosine(37) in tRNA(Phe) + S-adenosyl-L-methionine + CO2 = wybutosine(37) in tRNA(Phe) + S-adenosyl-L-homocysteine + 2 H(+) [RHEA:37119]
  7-[(3S)-3-amino-3-carboxypropyl]wyosine(37) in tRNA(Phe) + S-adenosyl-L-methionine = 7-[(3S)-(3-amino-3-methoxycarbonyl)propyl]wyosine(37) in tRNA(Phe) + S-adenosyl-L-homocysteine [RHEA:36903]

Pathway: wybutosine-tRNA(Phe) biosynthesis (trna modification) in Botrytis fragariae.
